UDP-alpha-D-glucuronate biosynthesis in Aythya fuligula

Class: Nucleotide-sugar biosynthesis. Proteins placed by automatic annotation (unreviewed entries).

Sub-pathway: UDP-alpha-D-glucuronate from UDP-alpha-D-glucose
Step 1 of 1: UDP-glucose 6-dehydrogenase (EC 1.1.1.22). Genes: UGDH (A0A6J3CUV7)
  UDP-alpha-D-glucose + 2 NAD(+) + H2O = UDP-alpha-D-glucuronate + 2 NADH + 3 H(+) [RHEA:23596]
